Alanine and Aspartate Metabolism in Streptomyces griseoaurantiacus M045
Subsystem of EMBL GEMs Streptomyces griseoaurantiacus M045, a genome-scale metabolic model of Streptomyces griseoaurantiacus M045. It holds 7 reactions and 10 genes.
The model file names no subsystems; reactions are grouped by the subsystem or pathway that their identifiers have in BiGG, VMH, KEGG or MetaCyc, so a group may be only a fragment of its pathway.

1. Alanine racemase (ALAR), EC 5.1.1.1
   L-Alanine <-> D-Alanine  (cytosol)
   Genes: WP_006140879.1

2. D-Amino acid dehydrogenase (DAAD), EC 1.4.99.1
   D-Alanine + FAD + H2O -> FADH2 + Ammonium + Pyruvate  (cytosol)
   Genes: OHB09_RS04855

3. L-alanine transaminase (ALATA_L), EC 2.6.1.2
   2-Oxoglutarate + L-Alanine <-> L-Glutamate + Pyruvate  (cytosol)
   Genes: WP_006142195.1 or OHB09_RS26625

4. Aspartate transaminase (ASPTA), EC 2.6.1.1
   2-Oxoglutarate + L-Aspartate <-> L-Glutamate + Oxaloacetate  (cytosol)
   Genes: OHB09_RS19390 or WP_006142929.1 or OHB09_RS26625 or WP_006143399.1

5. E L-alanine-alpha-keto acid aminotransferase (ASPTA6), EC 2.6.1.12
   L-Alanine + Oxaloacetate <-> L-Aspartate + Pyruvate  (cytosol)
   Genes: WP_006143399.1

6. Asparagine synthase (glutamine-hydrolysing) (ASNS1), EC 6.3.5.4
   L-Aspartate + ATP + L-Glutamine + H2O -> AMP + L-Asparagine + L-Glutamate + H+ + Diphosphate  (cytosol)
   Genes: WP_006140495.1 or WP_006142703.1

7. L-aspartate oxidase (ASPO1), EC 1.4.3.2
   L-Aspartate + H2O + O2 -> Hydrogen peroxide + Ammonium + Oxaloacetate  (cytosol)
   Genes: OHB09_RS18460

Genes: WP_006140879.1, WP_006142195.1, OHB09_RS26625, WP_006140495.1, WP_006142703.1, OHB09_RS18460, OHB09_RS19390, WP_006142929.1, WP_006143399.1, OHB09_RS04855